L-methionine biosynthesis via de novo pathway in Pseudescherichia vulneris NBRC 102420

Class: Amino-acid biosynthesis. Proteins placed by automatic annotation (unreviewed entries).

Sub-pathway: L-homoserine from L-aspartate
Step 1 of 3: aspartate kinase (EC 2.7.2.4). Genes: lysC (EV102420_04_00430, A0A090UWT6), lysC (EV102420_17_00640, A0A090V3G5)
  L-aspartate + ATP = 4-phospho-L-aspartate + ADP [RHEA:23776]
Step 1 of 3: aspartate kinase (EC 2.7.2.4); homoserine dehydrogenase (EC 1.1.1.3). Genes: thrA (EV102420_02_03590, A0A090V0E9), metL (EV102420_25_00760, A0A090V9I7)
  L-aspartate + ATP = 4-phospho-L-aspartate + ADP [RHEA:23776]
  L-homoserine + NAD(+) = L-aspartate 4-semialdehyde + NADH + H(+) [RHEA:15757]
  L-homoserine + NADP(+) = L-aspartate 4-semialdehyde + NADPH + H(+) [RHEA:15761]
Step 2 of 3: aspartate-semialdehyde dehydrogenase (EC 1.2.1.11). Genes: asd (EV102420_17_00110, A0A090VW02)
  L-aspartate 4-semialdehyde + phosphate + NADP(+) = 4-phospho-L-aspartate + NADPH + H(+) [RHEA:24284]

Sub-pathway: L-methionine from L-homocysteine (MetE route)
Step 1 of 1: 5-methyltetrahydropteroyltriglutamate--homocysteine S-methyltransferase (EC 2.1.1.14). Genes: metE (EV102420_27_00010, A0A090V7H3)
  5-methyltetrahydropteroyltri-L-glutamate + L-homocysteine = tetrahydropteroyltri-L-glutamate + L-methionine [RHEA:21196]

Sub-pathway: L-methionine from L-homocysteine (MetH route)
Step 1 of 1: methionine synthase (EC 2.1.1.13). Genes: metH (EV102420_04_00490, A0A090UX35)
  (6S)-5-methyl-5,6,7,8-tetrahydrofolate + L-homocysteine = (6S)-5,6,7,8-tetrahydrofolate + L-methionine [RHEA:11172]

Sub-pathway: O-succinyl-L-homoserine from L-homoserine
Step 1 of 1: homoserine O-succinyltransferase (EC 2.3.1.46). Genes: metA (EV102420_04_00540, A0A090UX39)
  L-homoserine + succinyl-CoA = O-succinyl-L-homoserine + CoA [RHEA:22008]
